# Cell wall organisation > pectin > modification and degradation > polygalacturonase activities

Organism: Olea europaea
Source: MapMan bin assignment (PLAZA 5.0)

Cell wall organisation > pectin > modification and degradation > polygalacturonase activities > polygalacturonase (QRT2) (5):
- Oeu032995.1
- Oeu000822.2
- Oeu008147.1
- Oeu006566.1
- Oeu008141.1

Cell wall organisation > pectin > modification and degradation > polygalacturonase activities > polygalacturonase (QRT3) (4):
Oeu056057.1, Oeu052634.1, Oeu046925.1, Oeu018407.1

Cell wall organisation > pectin > modification and degradation > polygalacturonase activities > polygalacturonase (PGX1) (1):
Oeu059925.1

Cell wall organisation > pectin > modification and degradation > polygalacturonase activities > non-catalytic polygalacturonase regulator (3):
Oeu003454.1, Oeu024686.1, Oeu054052.1

Identifier: 21.3.5.1
Parent bin: Cell wall organisation > pectin > modification and degradation
Child terms with annotated genes: Cell wall organisation > pectin > modification and degradation > polygalacturonase activities > polygalacturonase (QRT2) (5); Cell wall organisation > pectin > modification and degradation > polygalacturonase activities > polygalacturonase (QRT3) (4); Cell wall organisation > pectin > modification and degradation > polygalacturonase activities > polygalacturonase (PGX1) (1); Cell wall organisation > pectin > modification and degradation > polygalacturonase activities > non-catalytic polygalacturonase regulator (3)
